AMP biosynthesis via de novo pathway in Acetatifactor muris

Class: Purine metabolism. Proteins placed by automatic annotation (unreviewed entries).

Sub-pathway: AMP from IMP
Step 1 of 2: adenylosuccinate synthase (EC 6.3.4.4). Genes: purA (AMURIS_04510, A0A2K4ZMY6)
  IMP + L-aspartate + GTP = N(6)-(1,2-dicarboxyethyl)-AMP + GDP + phosphate + 2 H(+) [RHEA:15753]
Step 2 of 2: adenylosuccinate lyase (EC 4.3.2.2). Genes: purB (AMURIS_00818, A0A2K4ZCE6)
  (2S)-2-[5-amino-1-(5-phospho-beta-D-ribosyl)imidazole-4-carboxamido]succinate = 5-amino-1-(5-phospho-beta-D-ribosyl)imidazole-4-carboxamide + fumarate [RHEA:23920]
  N(6)-(1,2-dicarboxyethyl)-AMP = fumarate + AMP [RHEA:16853]
